Organism: Paenibacillus tyrphae. Proteins placed by automatic annotation (unreviewed entries).

Member: ribonucleoside-diphosphate reductase (EC 1.17.4.1). Genes: ET33_14890 (A0A081NZ78), ET33_14895 (A0A081NZ79), ET33_14210 (A0A081PAU3), ET33_14215 (A0A081PAU4)
  a 2'-deoxyribonucleoside 5'-diphosphate + [thioredoxin]-disulfide + H2O = a ribonucleoside 5'-diphosphate + [thioredoxin]-dithiol [RHEA:23252]

Pathway: DNA replication (genetic information processing) in Paenibacillus tyrphae.
